putrescine biosynthesis II

Organism: Zea mays CML52
Source: MaizeGDB_E2P2_CML52 E2P2 pathway table (computationally predicted pathway/genome database)

Reactions in order:
1. L-arginine + H+ => agmatine + CO2 (EC 4.1.1.19; ARGDECARBOX-RXN; location: periplasm (sensu Gram-negative Bacteria), cytosol)
   enzyme: arginine decarboxylase, encoded by Zm00019ab061310, Zm00019ab062530, Zm00019ab175230, Zm00019ab345200, Zm00019ab365600
2. H2O + agmatine => ammonium + N-carbamoylputrescine (EC 3.5.3.12; AGMATINE-DEIMINASE-RXN)
   enzyme: agmatine deiminase, encoded by Zm00019ab410860
3. 2 H+ + N-carbamoylputrescine + H2O => putrescine + CO2 + ammonium (EC 3.5.1.53; N-CARBAMOYLPUTRESCINE-AMIDASE-RXN)
   enzyme: N-carbamoylputrescine amidase, encoded by Zm00019ab232770

Genes (7): Zm00019ab061310, Zm00019ab062530, Zm00019ab175230, Zm00019ab345200, Zm00019ab365600, Zm00019ab410860, Zm00019ab232770

Identifier: PWY-43
Pathway class: Putrescine Biosynthesis
Part of: superpathway of polyamine biosynthesis II
Linked pathways: putrescine -> spermidine biosynthesis I
Evidence in the reference record: computational

Summary (from the reference record of this pathway):
General Information: The polyamines (the most common of which are putrescine, spermidine and spermine) are a group of positively charged organic polycations that are involved in many biological processes, including binding to nucleic acids, stabilizing membranes, and stimulating several enzymes. In plants, polyamines have been involved in senescence and morphogenesis [PMID 11537482]. Their specific molecular functions in vivo are however not yet fully understood. putrescine and spermidine are found in all life forms, and spermine is found mostly in eukaryotes. putrescine is formed from L-arginine by arginine decarboxylase (ADC) (this pathway or, putatively, via putrescine biosynthesis I). [Note: putrescine can also be formed directly from L-ornithine by ornithine decarboxylase (ODC; EC 4.1.1.7). However, it has been shown in the literature that Arabidopsis thaliana most likely lacks enzymes catalyzing reaction EC 4.1.1.17 [PMID 11576438] (but is present in other plant species).] There are two flavors of the ADC pathway. In both cases L-arginine is first converted to agmatine by a biosynthetic arginine decarboxylase. However, in enterobacteria and mycobacteria agmatine is converted directly to putrescine by the enzyme agmatinase (this pathway), while in higher plants, Pseudomonas spp., Aeromonas spp., and lactic bacteria, agmatine is first hydrolyzed by agmatine deiminase into N-carbamoylputrescine and ammonia, and putrescine is formed by removal of the ureido group from N-carbamoylputrescine by the enzyme N-carbamoylputrescine amidohydrolase (this pathway).
